Riboflavin biosynthesis in Exophiala aquamarina CBS 119918

Class: Cofactor biosynthesis. Proteins placed by automatic annotation (unreviewed entries).

Sub-pathway: 2-hydroxy-3-oxobutyl phosphate from D-ribulose 5-phosphate
Step 1 of 1: 3,4-dihydroxy-2-butanone-4-phosphate synthase (EC 4.1.99.12). Genes: A1O9_05437 (A0A072PPS5)
  D-ribulose 5-phosphate = (2S)-2-hydroxy-3-oxobutyl phosphate + formate + H(+) [RHEA:18457]

Sub-pathway: riboflavin from 2-hydroxy-3-oxobutyl phosphate and 5-amino-6-(D-ribitylamino)uracil
Step 1 of 2: 6,7-dimethyl-8-ribityllumazine synthase (EC 2.5.1.78). Genes: A1O9_11431 (A0A072NZZ6)
  (2S)-2-hydroxy-3-oxobutyl phosphate + 5-amino-6-(D-ribitylamino)uracil = 6,7-dimethyl-8-(1-D-ribityl)lumazine + phosphate + 2 H2O + H(+) [RHEA:26152]
